Threonine biosynthesis in Silvimonas soli 17-6

Genome GCF_030035605.1 (Betaproteobacteria); 2 of 3 orthologous groups present.

- SrkA, Homoserine kinase (COG2334; EC 2.7.1.39): N7220_RS09965 (WP_283151302.1, 313 aa), N7220_RS17875 (WP_283148882.1, 333 aa)
- ThrC, Threonine synthase (COG0498; EC 4.2.3.1): N7220_RS15235 (WP_283148374.1, 469 aa)
Not found in this genome: ThrB (COG0083)
